(R)-pantothenate biosynthesis in Primorskyibacter sedentarius

Class: Cofactor biosynthesis. Proteins placed by automatic annotation (unreviewed entries).

Sub-pathway: (R)-pantoate from 3-methyl-2-oxobutanoate
Step 1 of 2: 3-methyl-2-oxobutanoate hydroxymethyltransferase (EC 2.1.2.11). Genes: panB (EDD52_102426, A0A4R3JK86)
  (6R)-5,10-methylene-5,6,7,8-tetrahydrofolate + 3-methyl-2-oxobutanoate + H2O = 2-dehydropantoate + (6S)-5,6,7,8-tetrahydrofolate [RHEA:11824]
Step 2 of 2: 2-dehydropantoate 2-reductase (EC 1.1.1.169). Genes: EDD52_1367 (A0A4R3IT99), EDD52_102274 (A0A4R3JK01)
  (R)-pantoate + NADP(+) = 2-dehydropantoate + NADPH + H(+) [RHEA:16233]

Sub-pathway: (R)-pantothenate from (R)-pantoate and beta-alanine
Step 1 of 1: pantoate--beta-alanine ligase (AMP-forming) (EC 6.3.2.1). Genes: panC (EDD52_102427, A0A4R3JLZ3)
  (R)-pantoate + beta-alanine + ATP = (R)-pantothenate + AMP + diphosphate + H(+) [RHEA:10912]
